EMBL GEMs Mycoplasma molare ATCC 27746: Cofactor and Prosthetic Group Biosynthesis
Organism: Mycoplasma molare ATCC 27746
33 reactions and 11 genes.
The model file names no subsystems; reactions are grouped by the subsystem or pathway that their identifiers have in BiGG, VMH, KEGG or MetaCyc, so a group may be only a fragment of its pathway.

reaction | equation | compartment | EC | gene rule | PMID
Acyl-carrier protein synthase | Apoprotein + CoA -> Acyl carrier protein + H+ + Adenosine 3',5'-bisphosphate | cytosol | 2.7.8.7 | WP_027123117.1 | -
Biotin synthase (ala-L producing) | L-Cysteine + Dethiobiotin -> L-Alanine + Biotin + 2 H+ | cytosol | - | - | -
Alanine transaminase | L-Alanine + Pyridoxal 5'-phosphate -> Pyridoxamine 5'-phosphate + Pyruvate | cytosol | - | WP_027123660.1 | -
Pyridoxamine 5'-phosphate oxidase | H2O + O2 + Pyridoxamine 5'-phosphate -> Hydrogen peroxide + Ammonium + Pyridoxal 5'-phosphate | cytosol | 1.4.3.5 | - | -
D-alanine transaminase | D-Alanine + Pyridoxal 5'-phosphate -> Pyridoxamine 5'-phosphate + Pyruvate | cytosol | - | WP_027123660.1 | -
1-deoxy-D-xylulose 5-phosphate synthase | Glyceraldehyde 3-phosphate + H+ + Pyruvate -> CO2 + 1-deoxy-D-xylulose 5-phosphate | cytosol | 2.2.1.7 | - | -
Pyridoxine 5'-phosphate synthase | 1-deoxy-D-xylulose 5-phosphate + NAD+ + O-Phospho-4-hydroxy-L-threonine -> CO2 + H+ + 2 H2O + NADH + Pyridoxine 5'-phosphate + Phosphate | cytosol | - | - | -
Pyridoxine 5-phosphate phosphatase | H2O + Pyridoxine 5'-phosphate -> Phosphate + Pyridoxine | cytosol | 3.1.3.74 | WP_027123163.1 | -
Pyridoxal 5-phosphate phosphatase | H2O + Pyridoxal 5'-phosphate -> Phosphate + Pyridoxal | cytosol | 3.1.3.74 | WP_027123163.1 or WP_051542230.1 | -
Pyridoxal kinase | ATP + Pyridoxal -> ADP + H+ + Pyridoxal 5'-phosphate | cytosol | 2.7.1.35 | - | -
Biotin synthase | Dethiobiotin + 2 Sulfur <-> Biotin + Hydrogen sulfide | cytosol | 2.8.1.6 | - | -
Dihydrofolate reductase | 7,8-Dihydrofolate + H+ + NADPH <-> NADP+ + 5,6,7,8-Tetrahydrofolate | cytosol | 1.5.1.3 | - | -
Erythrose 4-phosphate dehydrogenase | D-Erythrose 4-phosphate + H2O + NAD+ <-> 4-Phospho-D-erythronate + 2 H+ + NADH | cytosol | 1.2.1.72 | - | -
Erythronate 4-phosphate (4per) dehydrogenase | 4-Phospho-D-erythronate + NAD+ <-> H+ + NADH + 2-Oxo-3-hydroxy-4-phosphobutanoate | cytosol | 1.1.1.290 | - | -
O-Phospho-4-hydroxy-L-threonine:2-oxoglutarate aminotransferase | L-Glutamate + 2-Oxo-3-hydroxy-4-phosphobutanoate <-> 2-Oxoglutarate + O-Phospho-4-hydroxy-L-threonine | cytosol | 2.6.1.52 | - | -
Isopentenyl-diphosphate D-isomerase | Isopentenyl diphosphate <-> Dimethylallyl diphosphate | cytosol | 5.3.3.2 | - | -
Dimethylallyltranstransferase | Dimethylallyl diphosphate + Isopentenyl diphosphate -> Geranyl diphosphate + Diphosphate | cytosol | 2.5.1.1 | - | -
Geranyltranstransferase | Geranyl diphosphate + Isopentenyl diphosphate -> Farnesyl diphosphate + Diphosphate | cytosol | 2.5.1.10 | - | -
Octaprenyl pyrophosphate synthase | Farnesyl diphosphate + 5 Isopentenyl diphosphate -> All-trans-Octaprenyl diphosphate + 5 Diphosphate | cytosol | 2.5.1.90 | - | -
1,4-dihydroxy-2-naphthoate octaprenyltransferase | 1,4-Dihydroxy-2-naphthoate + All-trans-Octaprenyl diphosphate -> 2-Demethylmenaquinone 8 + CO2 + H+ + Diphosphate | cytosol | - | - | -
S-adenosylmethione:2-demethylmenaquinone methyltransferase | 2-Demethylmenaquinone 8 + S-Adenosyl-L-methionine -> S-Adenosyl-L-homocysteine + H+ + Menaquinone 8 | cytosol | - | - | -
Lipoate-ATP adenylate transferase | ATP + Lipoate -> Lipoyl-AMP + Diphosphate | cytosol | 2.7.7.63 | WP_027123617.1 | -
Lipoyl-adenylate protein ligase | Lipoyl-AMP -> AMP + Lipoate (protein bound) | cytosol | - | WP_027123617.1 | -
NAD diphosphatase | H2O + NAD+ -> AMP + 2 H+ + NMN | cytosol | 3.6.1.9 | WP_051542186.1 | -
Nicotinamide-nucleotide adenylyltransferase | ATP + H+ + NMN -> NAD+ + Diphosphate | cytosol | 2.7.7.18 | WP_027123460.1 | -
NAD synthase (nh3) | ATP + Deamino-NAD+ + Ammonium -> AMP + H+ + NAD+ + Diphosphate | cytosol | 6.3.1.5 | WP_051542199.1 | -
Naphthoate synthase | O-Succinylbenzoyl-CoA -> CoA + 1,4-Dihydroxy-2-naphthoate | cytosol | 4.1.3.36 | - | -
Pantetheine-phosphate adenylyltransferase | ATP + H+ + Pantetheine 4'-phosphate -> Dephospho-CoA + Diphosphate | cytosol | 2.7.7.3 | WP_027123383.1 | -
Dephospho-CoA kinase | ATP + Dephospho-CoA -> ADP + CoA + H+ | cytosol | 2.7.1.24 | WP_027123123.1 | -
Riboflavin kinase | ATP + Riboflavin -> ADP + FMN + H+ | cytosol | 2.7.1.26 | WP_027123109.1 | -
FMN adenylyltransferase | ATP + FMN + H+ -> FAD + Diphosphate | cytosol | 2.7.7.2 | WP_027123109.1 | -
Thiamine kinase | ATP + Thiamin -> ADP + H+ + Thiamin monophosphate | cytosol | 2.7.1.89 | - | -
Thiamine-phosphate kinase | ATP + Thiamin monophosphate -> ADP + Thiamine diphosphate | cytosol | 2.7.4.16 | - | -

Genes: WP_027123117.1, WP_027123660.1, WP_027123123.1, WP_027123109.1, WP_027123617.1, WP_051542186.1, WP_051542199.1, WP_027123460.1, WP_027123163.1, WP_027123383.1, WP_051542230.1